4-amino-4-deoxy-alpha-L-arabinose undecaprenyl phosphate biosynthesis in Izhakiella australiensis

Class: Glycolipid biosynthesis. Proteins placed by automatic annotation (unreviewed entries).

Sub-pathway: 4-amino-4-deoxy-alpha-L-arabinose undecaprenyl phosphate from UDP-4-deoxy-4-formamido-beta-L-arabinose and undecaprenyl phosphate
Step 1 of 2: undecaprenyl-phosphate 4-deoxy-4-formamido-L-arabinose transferase (EC 2.4.2.53). Genes: arnC (BTJ39_09580, A0A1S8YMV8)
  UDP-4-deoxy-4-formamido-beta-L-arabinose + di-trans,octa-cis-undecaprenyl phosphate = 4-deoxy-4-formamido-alpha-L-arabinopyranosyl di-trans,octa-cis-undecaprenyl phosphate + UDP [RHEA:27722]
Step 2 of 2: 4-deoxy-4-formamido-L-arabinose-phosphoundecaprenol deformylase (EC 3.5.1.n3). Genes: arnD (BTJ39_09570, A0A1S8YMQ6)
  4-deoxy-4-formamido-alpha-L-arabinopyranosyl di-trans,octa-cis-undecaprenyl phosphate + H2O = 4-amino-4-deoxy-alpha-L-arabinopyranosyl di-trans,octa-cis-undecaprenyl phosphate + formate [RHEA:27734]
